One subsystem of AGORA2 Haemophilus aegyptius ATCC 11116, a genome-scale metabolic model of Haemophilus aegyptius ATCC 11116, version 2.01: 3 reactions and 1 gene.
Reactions are grouped by the subsystem they have in other AGORA2 strains.

reaction | equation | compartment | EC | gene rule | PMID
Myo-Inositol 1-Phosphatase | H2O + 1D-myo-inositol 1-phosphate(2-) => myo-inositol + phosphate | cytoplasm | 3.1.3.25 | HMPREF9095_RS05770 | -
Myo-Inositol 3-Phosphatase | H2O + 1D-myo-inositol 3-phosphate(2-) => myo-inositol + phosphate | cytoplasm | 3.1.3.25 | HMPREF9095_RS05770 | -
Myo-Inositol 4-Phosphatase | H2O + 1D-myo-inositol 4-phosphate(2-) => myo-inositol + phosphate | cytoplasm | 3.1.3.25 | HMPREF9095_RS05770 | -

Subsystem: Inositol phosphate metabolism